Organism: Solanum melongena
Source: PlantRegMap (part 2 of 6)
Method: promoter scan with the factor's binding motif, no further support

Genes with the motif in their promoter, continued:
Sme2.5_00567.1_g00005.1, Sme2.5_00567.1_g00006.1, Sme2.5_00568.1_g00007.1, Sme2.5_00568.1_g00010.1, Sme2.5_00569.1_g00004.1, Sme2.5_00569.1_g00005.1, Sme2.5_00569.1_g00010.1, Sme2.5_00569.1_g00011.1, Sme2.5_00571.1_g00001.1, Sme2.5_00571.1_g00005.1, Sme2.5_00571.1_g00010.1, Sme2.5_00572.1_g00004.1, Sme2.5_00572.1_g00006.1, Sme2.5_00577.1_g00009.1, Sme2.5_00577.1_g00011.1, Sme2.5_00577.1_g00014.1, Sme2.5_00579.1_g00004.1, Sme2.5_00580.1_g00002.1, Sme2.5_00581.1_g00002.1, Sme2.5_00581.1_g00011.1, Sme2.5_00582.1_g00004.1, Sme2.5_00582.1_g00005.1, Sme2.5_00583.1_g00006.1, Sme2.5_00587.1_g00003.1, Sme2.5_00587.1_g00007.1,
Sme2.5_00588.1_g00010.1, Sme2.5_00588.1_g00011.1, Sme2.5_00589.1_g00006.1, Sme2.5_00590.1_g00001.1, Sme2.5_00590.1_g00004.1, Sme2.5_00595.1_g00003.1, Sme2.5_00595.1_g00008.1, Sme2.5_00595.1_g00011.1, Sme2.5_00596.1_g00008.1, Sme2.5_00596.1_g00012.1, Sme2.5_00597.1_g00004.1, Sme2.5_00597.1_g00005.1, Sme2.5_00597.1_g00006.1, Sme2.5_00597.1_g00008.1, Sme2.5_00597.1_g00009.1, Sme2.5_00600.1_g00014.1, Sme2.5_00601.1_g00007.1, Sme2.5_00601.1_g00008.1, Sme2.5_00601.1_g00010.1, Sme2.5_00601.1_g00017.1, Sme2.5_00601.1_g00019.1, Sme2.5_00602.1_g00007.1, Sme2.5_00604.1_g00002.1, Sme2.5_00605.1_g00012.1, Sme2.5_00606.1_g00003.1,
Sme2.5_00606.1_g00008.1, Sme2.5_00608.1_g00001.1, Sme2.5_00608.1_g00004.1, Sme2.5_00608.1_g00005.1, Sme2.5_00609.1_g00015.1, Sme2.5_00611.1_g00009.1, Sme2.5_00612.1_g00002.1, Sme2.5_00613.1_g00002.1, Sme2.5_00614.1_g00002.1, Sme2.5_00615.1_g00011.1, Sme2.5_00617.1_g00006.1, Sme2.5_00617.1_g00013.1, Sme2.5_00619.1_g00013.1, Sme2.5_00621.1_g00002.1, Sme2.5_00621.1_g00011.1, Sme2.5_00622.1_g00002.1, Sme2.5_00622.1_g00006.1, Sme2.5_00622.1_g00021.1, Sme2.5_00622.1_g00022.1, Sme2.5_00622.1_g00029.1, Sme2.5_00622.1_g00030.1, Sme2.5_00622.1_g00032.1, Sme2.5_00626.1_g00005.1, Sme2.5_00627.1_g00011.1, Sme2.5_00628.1_g00003.1,
Sme2.5_00628.1_g00004.1, Sme2.5_00628.1_g00008.1, Sme2.5_00629.1_g00001.1, Sme2.5_00629.1_g00003.1, Sme2.5_00629.1_g00004.1, Sme2.5_00629.1_g00005.1, Sme2.5_00629.1_g00008.1, Sme2.5_00629.1_g00010.1, Sme2.5_00631.1_g00004.1, Sme2.5_00632.1_g00003.1, Sme2.5_00632.1_g00004.1, Sme2.5_00632.1_g00015.1, Sme2.5_00632.1_g00019.1, Sme2.5_00632.1_g00021.1, Sme2.5_00633.1_g00006.1, Sme2.5_00634.1_g00012.1, Sme2.5_00635.1_g00007.1, Sme2.5_00636.1_g00003.1, Sme2.5_00636.1_g00006.1, Sme2.5_00638.1_g00010.1, Sme2.5_00639.1_g00001.1, Sme2.5_00639.1_g00004.1, Sme2.5_00639.1_g00008.1, Sme2.5_00641.1_g00004.1, Sme2.5_00641.1_g00006.1,
Sme2.5_00641.1_g00007.1, Sme2.5_00641.1_g00008.1, Sme2.5_00644.1_g00004.1, Sme2.5_00645.1_g00009.1, Sme2.5_00646.1_g00008.1, Sme2.5_00646.1_g00013.1, Sme2.5_00646.1_g00015.1, Sme2.5_00646.1_g00019.1, Sme2.5_00648.1_g00004.1, Sme2.5_00648.1_g00007.1, Sme2.5_00648.1_g00009.1, Sme2.5_00648.1_g00010.1, Sme2.5_00648.1_g00017.1, Sme2.5_00650.1_g00006.1, Sme2.5_00650.1_g00010.1, Sme2.5_00650.1_g00011.1, Sme2.5_00650.1_g00012.1, Sme2.5_00650.1_g00014.1, Sme2.5_00653.1_g00007.1, Sme2.5_00653.1_g00010.1, Sme2.5_00654.1_g00001.1, Sme2.5_00654.1_g00002.1, Sme2.5_00654.1_g00011.1, Sme2.5_00654.1_g00014.1, Sme2.5_00655.1_g00003.1,
Sme2.5_00655.1_g00006.1, Sme2.5_00656.1_g00003.1, Sme2.5_00656.1_g00008.1, Sme2.5_00656.1_g00009.1, Sme2.5_00656.1_g00011.1, Sme2.5_00658.1_g00002.1, Sme2.5_00658.1_g00010.1, Sme2.5_00661.1_g00001.1, Sme2.5_00661.1_g00008.1, Sme2.5_00661.1_g00011.1, Sme2.5_00662.1_g00007.1, Sme2.5_00662.1_g00009.1, Sme2.5_00663.1_g00010.1, Sme2.5_00664.1_g00027.1, Sme2.5_00665.1_g00003.1, Sme2.5_00665.1_g00014.1, Sme2.5_00666.1_g00001.1, Sme2.5_00666.1_g00010.1, Sme2.5_00667.1_g00010.1, Sme2.5_00667.1_g00014.1, Sme2.5_00667.1_g00018.1, Sme2.5_00668.1_g00001.1, Sme2.5_00669.1_g00004.1, Sme2.5_00669.1_g00010.1, Sme2.5_00669.1_g00013.1,
Sme2.5_00669.1_g00016.1, Sme2.5_00669.1_g00017.1, Sme2.5_00670.1_g00006.1, Sme2.5_00671.1_g00003.1, Sme2.5_00671.1_g00009.1, Sme2.5_00671.1_g00010.1, Sme2.5_00673.1_g00004.1, Sme2.5_00673.1_g00006.1, Sme2.5_00673.1_g00011.1, Sme2.5_00675.1_g00002.1, Sme2.5_00675.1_g00011.1, Sme2.5_00676.1_g00003.1, Sme2.5_00676.1_g00007.1, Sme2.5_00677.1_g00011.1, Sme2.5_00677.1_g00016.1, Sme2.5_00678.1_g00009.1, Sme2.5_00678.1_g00010.1, Sme2.5_00678.1_g00015.1, Sme2.5_00681.1_g00008.1, Sme2.5_00681.1_g00012.1, Sme2.5_00681.1_g00015.1, Sme2.5_00682.1_g00006.1, Sme2.5_00683.1_g00004.1, Sme2.5_00684.1_g00002.1, Sme2.5_00684.1_g00003.1,
Sme2.5_00687.1_g00033.1, Sme2.5_00688.1_g00004.1, Sme2.5_00688.1_g00006.1, Sme2.5_00690.1_g00002.1, Sme2.5_00690.1_g00009.1, Sme2.5_00691.1_g00007.1, Sme2.5_00691.1_g00015.1, Sme2.5_00693.1_g00012.1, Sme2.5_00694.1_g00003.1, Sme2.5_00694.1_g00004.1, Sme2.5_00695.1_g00002.1, Sme2.5_00696.1_g00006.1, Sme2.5_00696.1_g00009.1, Sme2.5_00697.1_g00001.1, Sme2.5_00697.1_g00009.1, Sme2.5_00697.1_g00010.1, Sme2.5_00697.1_g00011.1, Sme2.5_00699.1_g00002.1, Sme2.5_00699.1_g00011.1, Sme2.5_00699.1_g00012.1, Sme2.5_00701.1_g00004.1, Sme2.5_00701.1_g00009.1, Sme2.5_00701.1_g00010.1, Sme2.5_00702.1_g00018.1, Sme2.5_00702.1_g00019.1,
Sme2.5_00703.1_g00014.1, Sme2.5_00703.1_g00016.1, Sme2.5_00703.1_g00017.1, Sme2.5_00704.1_g00003.1, Sme2.5_00704.1_g00011.1, Sme2.5_00704.1_g00012.1, Sme2.5_00705.1_g00001.1, Sme2.5_00708.1_g00001.1, Sme2.5_00708.1_g00002.1, Sme2.5_00708.1_g00009.1, Sme2.5_00710.1_g00005.1, Sme2.5_00711.1_g00013.1, Sme2.5_00711.1_g00016.1, Sme2.5_00711.1_g00018.1, Sme2.5_00713.1_g00012.1, Sme2.5_00714.1_g00004.1, Sme2.5_00714.1_g00005.1, Sme2.5_00716.1_g00004.1, Sme2.5_00717.1_g00004.1, Sme2.5_00717.1_g00007.1, Sme2.5_00719.1_g00008.1, Sme2.5_00720.1_g00011.1, Sme2.5_00720.1_g00013.1, Sme2.5_00721.1_g00005.1, Sme2.5_00721.1_g00012.1,
Sme2.5_00722.1_g00006.1, Sme2.5_00723.1_g00002.1, Sme2.5_00723.1_g00003.1, Sme2.5_00723.1_g00006.1, Sme2.5_00723.1_g00015.1, Sme2.5_00723.1_g00016.1, Sme2.5_00724.1_g00003.1, Sme2.5_00724.1_g00006.1, Sme2.5_00726.1_g00004.1, Sme2.5_00727.1_g00008.1, Sme2.5_00729.1_g00007.1, Sme2.5_00730.1_g00003.1, Sme2.5_00731.1_g00005.1, Sme2.5_00732.1_g00019.1, Sme2.5_00733.1_g00012.1, Sme2.5_00733.1_g00016.1, Sme2.5_00734.1_g00009.1, Sme2.5_00734.1_g00010.1, Sme2.5_00735.1_g00005.1, Sme2.5_00735.1_g00007.1, Sme2.5_00735.1_g00015.1, Sme2.5_00736.1_g00002.1, Sme2.5_00736.1_g00015.1, Sme2.5_00737.1_g00002.1, Sme2.5_00737.1_g00007.1,
Sme2.5_00737.1_g00008.1, Sme2.5_00737.1_g00009.1, Sme2.5_00739.1_g00011.1, Sme2.5_00742.1_g00008.1, Sme2.5_00742.1_g00014.1, Sme2.5_00743.1_g00002.1, Sme2.5_00743.1_g00006.1, Sme2.5_00743.1_g00010.1, Sme2.5_00744.1_g00001.1, Sme2.5_00747.1_g00005.1, Sme2.5_00747.1_g00007.1, Sme2.5_00747.1_g00013.1, Sme2.5_00747.1_g00014.1, Sme2.5_00747.1_g00015.1, Sme2.5_00748.1_g00003.1, Sme2.5_00748.1_g00007.1, Sme2.5_00749.1_g00005.1, Sme2.5_00749.1_g00006.1, Sme2.5_00752.1_g00004.1, Sme2.5_00753.1_g00011.1, Sme2.5_00754.1_g00010.1, Sme2.5_00754.1_g00012.1, Sme2.5_00754.1_g00016.1, Sme2.5_00755.1_g00003.1, Sme2.5_00755.1_g00004.1,
Sme2.5_00755.1_g00005.1, Sme2.5_00756.1_g00001.1, Sme2.5_00756.1_g00002.1, Sme2.5_00756.1_g00007.1, Sme2.5_00756.1_g00010.1, Sme2.5_00758.1_g00007.1, Sme2.5_00758.1_g00011.1, Sme2.5_00758.1_g00015.1, Sme2.5_00759.1_g00010.1, Sme2.5_00761.1_g00012.1, Sme2.5_00761.1_g00013.1, Sme2.5_00762.1_g00008.1, Sme2.5_00763.1_g00007.1, Sme2.5_00763.1_g00011.1, Sme2.5_00763.1_g00012.1, Sme2.5_00766.1_g00013.1, Sme2.5_00768.1_g00018.1, Sme2.5_00769.1_g00004.1, Sme2.5_00771.1_g00005.1, Sme2.5_00772.1_g00009.1, Sme2.5_00773.1_g00006.1, Sme2.5_00774.1_g00011.1, Sme2.5_00774.1_g00012.1, Sme2.5_00776.1_g00003.1, Sme2.5_00779.1_g00002.1,
Sme2.5_00779.1_g00017.1, Sme2.5_00780.1_g00002.1, Sme2.5_00781.1_g00003.1, Sme2.5_00785.1_g00004.1, Sme2.5_00786.1_g00002.1, Sme2.5_00786.1_g00010.1, Sme2.5_00786.1_g00011.1, Sme2.5_00786.1_g00015.1, Sme2.5_00787.1_g00006.1, Sme2.5_00787.1_g00009.1, Sme2.5_00787.1_g00014.1, Sme2.5_00787.1_g00017.1, Sme2.5_00788.1_g00008.1, Sme2.5_00788.1_g00009.1, Sme2.5_00788.1_g00013.1, Sme2.5_00789.1_g00010.1, Sme2.5_00789.1_g00011.1, Sme2.5_00789.1_g00020.1, Sme2.5_00789.1_g00021.1, Sme2.5_00791.1_g00004.1, Sme2.5_00792.1_g00002.1, Sme2.5_00792.1_g00004.1, Sme2.5_00795.1_g00005.1, Sme2.5_00795.1_g00007.1, Sme2.5_00795.1_g00013.1,
Sme2.5_00796.1_g00010.1, Sme2.5_00797.1_g00002.1, Sme2.5_00797.1_g00003.1, Sme2.5_00797.1_g00005.1, Sme2.5_00797.1_g00008.1, Sme2.5_00797.1_g00014.1, Sme2.5_00798.1_g00004.1, Sme2.5_00798.1_g00006.1, Sme2.5_00798.1_g00014.1, Sme2.5_00799.1_g00004.1, Sme2.5_00799.1_g00013.1, Sme2.5_00803.1_g00003.1, Sme2.5_00803.1_g00007.1, Sme2.5_00803.1_g00008.1, Sme2.5_00803.1_g00013.1, Sme2.5_00805.1_g00003.1, Sme2.5_00805.1_g00006.1, Sme2.5_00806.1_g00002.1, Sme2.5_00806.1_g00007.1, Sme2.5_00806.1_g00012.1, Sme2.5_00807.1_g00010.1, Sme2.5_00810.1_g00002.1, Sme2.5_00810.1_g00009.1, Sme2.5_00810.1_g00011.1, Sme2.5_00810.1_g00012.1,
Sme2.5_00810.1_g00013.1, Sme2.5_00810.1_g00016.1, Sme2.5_00810.1_g00022.1, Sme2.5_00811.1_g00008.1, Sme2.5_00812.1_g00003.1, Sme2.5_00813.1_g00007.1, Sme2.5_00813.1_g00008.1, Sme2.5_00813.1_g00009.1, Sme2.5_00813.1_g00013.1, Sme2.5_00814.1_g00006.1, Sme2.5_00815.1_g00004.1, Sme2.5_00817.1_g00003.1, Sme2.5_00817.1_g00005.1, Sme2.5_00818.1_g00006.1, Sme2.5_00820.1_g00008.1, Sme2.5_00822.1_g00007.1, Sme2.5_00823.1_g00001.1, Sme2.5_00823.1_g00020.1, Sme2.5_00823.1_g00021.1, Sme2.5_00824.1_g00011.1, Sme2.5_00826.1_g00002.1, Sme2.5_00826.1_g00004.1, Sme2.5_00827.1_g00001.1, Sme2.5_00827.1_g00005.1, Sme2.5_00828.1_g00003.1,
Sme2.5_00830.1_g00008.1, Sme2.5_00830.1_g00014.1, Sme2.5_00832.1_g00007.1, Sme2.5_00835.1_g00003.1, Sme2.5_00836.1_g00003.1, Sme2.5_00837.1_g00012.1, Sme2.5_00842.1_g00005.1, Sme2.5_00842.1_g00006.1, Sme2.5_00843.1_g00003.1, Sme2.5_00843.1_g00008.1, Sme2.5_00844.1_g00002.1, Sme2.5_00844.1_g00006.1, Sme2.5_00845.1_g00009.1, Sme2.5_00845.1_g00010.1, Sme2.5_00848.1_g00003.1, Sme2.5_00848.1_g00007.1, Sme2.5_00848.1_g00010.1, Sme2.5_00849.1_g00007.1, Sme2.5_00851.1_g00015.1, Sme2.5_00852.1_g00005.1, Sme2.5_00853.1_g00001.1, Sme2.5_00854.1_g00006.1, Sme2.5_00857.1_g00001.1, Sme2.5_00857.1_g00016.1, Sme2.5_00857.1_g00019.1,
Sme2.5_00858.1_g00010.1, Sme2.5_00859.1_g00007.1, Sme2.5_00859.1_g00008.1, Sme2.5_00860.1_g00001.1, Sme2.5_00861.1_g00003.1, Sme2.5_00861.1_g00008.1, Sme2.5_00861.1_g00015.1, Sme2.5_00862.1_g00005.1, Sme2.5_00862.1_g00007.1, Sme2.5_00864.1_g00005.1, Sme2.5_00864.1_g00010.1, Sme2.5_00865.1_g00005.1, Sme2.5_00865.1_g00007.1, Sme2.5_00866.1_g00004.1, Sme2.5_00867.1_g00002.1, Sme2.5_00867.1_g00010.1, Sme2.5_00867.1_g00011.1, Sme2.5_00870.1_g00006.1, Sme2.5_00870.1_g00010.1, Sme2.5_00871.1_g00007.1, Sme2.5_00872.1_g00003.1, Sme2.5_00872.1_g00004.1, Sme2.5_00872.1_g00005.1, Sme2.5_00873.1_g00004.1, Sme2.5_00873.1_g00007.1,
Sme2.5_00875.1_g00005.1, Sme2.5_00876.1_g00015.1, Sme2.5_00876.1_g00018.1, Sme2.5_00877.1_g00006.1, Sme2.5_00877.1_g00011.1, Sme2.5_00878.1_g00007.1, Sme2.5_00879.1_g00002.1, Sme2.5_00879.1_g00005.1, Sme2.5_00880.1_g00011.1, Sme2.5_00880.1_g00012.1, Sme2.5_00883.1_g00006.1, Sme2.5_00885.1_g00002.1, Sme2.5_00886.1_g00010.1, Sme2.5_00888.1_g00006.1, Sme2.5_00888.1_g00007.1, Sme2.5_00889.1_g00005.1, Sme2.5_00889.1_g00007.1, Sme2.5_00889.1_g00013.1, Sme2.5_00889.1_g00016.1, Sme2.5_00890.1_g00003.1, Sme2.5_00893.1_g00005.1, Sme2.5_00895.1_g00009.1, Sme2.5_00896.1_g00011.1, Sme2.5_00897.1_g00010.1, Sme2.5_00900.1_g00002.1,
Sme2.5_00900.1_g00004.1, Sme2.5_00903.1_g00001.1, Sme2.5_00903.1_g00002.1, Sme2.5_00903.1_g00003.1, Sme2.5_00903.1_g00008.1, Sme2.5_00904.1_g00009.1, Sme2.5_00907.1_g00005.1, Sme2.5_00907.1_g00011.1, Sme2.5_00909.1_g00002.1, Sme2.5_00909.1_g00006.1, Sme2.5_00909.1_g00010.1, Sme2.5_00911.1_g00009.1, Sme2.5_00912.1_g00004.1, Sme2.5_00912.1_g00005.1, Sme2.5_00912.1_g00007.1, Sme2.5_00912.1_g00008.1, Sme2.5_00914.1_g00008.1, Sme2.5_00915.1_g00001.1, Sme2.5_00915.1_g00008.1, Sme2.5_00915.1_g00010.1, Sme2.5_00916.1_g00003.1, Sme2.5_00918.1_g00002.1, Sme2.5_00918.1_g00006.1, Sme2.5_00918.1_g00008.1, Sme2.5_00918.1_g00009.1,
Sme2.5_00921.1_g00005.1, Sme2.5_00921.1_g00006.1, Sme2.5_00921.1_g00019.1, Sme2.5_00923.1_g00004.1, Sme2.5_00924.1_g00001.1, Sme2.5_00924.1_g00003.1, Sme2.5_00924.1_g00005.1, Sme2.5_00925.1_g00002.1, Sme2.5_00925.1_g00003.1, Sme2.5_00925.1_g00004.1, Sme2.5_00925.1_g00013.1, Sme2.5_00926.1_g00007.1, Sme2.5_00926.1_g00008.1, Sme2.5_00926.1_g00009.1, Sme2.5_00927.1_g00004.1, Sme2.5_00928.1_g00013.1, Sme2.5_00930.1_g00004.1, Sme2.5_00930.1_g00007.1, Sme2.5_00931.1_g00010.1, Sme2.5_00931.1_g00015.1, Sme2.5_00932.1_g00006.1, Sme2.5_00934.1_g00004.1, Sme2.5_00934.1_g00007.1, Sme2.5_00935.1_g00002.1, Sme2.5_00937.1_g00010.1,
Sme2.5_00938.1_g00009.1, Sme2.5_00939.1_g00006.1, Sme2.5_00940.1_g00001.1, Sme2.5_00940.1_g00011.1, Sme2.5_00940.1_g00012.1, Sme2.5_00940.1_g00013.1, Sme2.5_00941.1_g00004.1, Sme2.5_00942.1_g00003.1, Sme2.5_00942.1_g00007.1, Sme2.5_00942.1_g00010.1, Sme2.5_00943.1_g00002.1, Sme2.5_00943.1_g00006.1, Sme2.5_00944.1_g00005.1, Sme2.5_00944.1_g00006.1, Sme2.5_00944.1_g00016.1, Sme2.5_00945.1_g00004.1, Sme2.5_00945.1_g00009.1, Sme2.5_00946.1_g00004.1, Sme2.5_00947.1_g00005.1, Sme2.5_00948.1_g00003.1, Sme2.5_00948.1_g00004.1, Sme2.5_00948.1_g00008.1, Sme2.5_00949.1_g00002.1, Sme2.5_00950.1_g00003.1, Sme2.5_00952.1_g00002.1,
Sme2.5_00952.1_g00011.1, Sme2.5_00954.1_g00006.1, Sme2.5_00954.1_g00008.1, Sme2.5_00955.1_g00002.1, Sme2.5_00955.1_g00015.1, Sme2.5_00956.1_g00007.1, Sme2.5_00956.1_g00010.1, Sme2.5_00956.1_g00011.1, Sme2.5_00959.1_g00002.1, Sme2.5_00960.1_g00004.1, Sme2.5_00962.1_g00012.1, Sme2.5_00963.1_g00001.1, Sme2.5_00963.1_g00006.1, Sme2.5_00963.1_g00010.1, Sme2.5_00964.1_g00010.1, Sme2.5_00965.1_g00005.1, Sme2.5_00966.1_g00002.1, Sme2.5_00966.1_g00004.1, Sme2.5_00966.1_g00005.1, Sme2.5_00967.1_g00010.1, Sme2.5_00967.1_g00012.1, Sme2.5_00967.1_g00018.1, Sme2.5_00968.1_g00001.1, Sme2.5_00969.1_g00005.1, Sme2.5_00970.1_g00008.1,
Sme2.5_00972.1_g00001.1, Sme2.5_00972.1_g00007.1, Sme2.5_00972.1_g00009.1, Sme2.5_00974.1_g00006.1, Sme2.5_00974.1_g00009.1, Sme2.5_00976.1_g00013.1, Sme2.5_00977.1_g00002.1, Sme2.5_00977.1_g00003.1, Sme2.5_00977.1_g00005.1, Sme2.5_00977.1_g00009.1, Sme2.5_00978.1_g00003.1, Sme2.5_00978.1_g00007.1, Sme2.5_00979.1_g00006.1, Sme2.5_00981.1_g00003.1, Sme2.5_00981.1_g00009.1, Sme2.5_00981.1_g00012.1, Sme2.5_00981.1_g00013.1, Sme2.5_00983.1_g00009.1, Sme2.5_00983.1_g00010.1, Sme2.5_00983.1_g00014.1, Sme2.5_00985.1_g00003.1, Sme2.5_00986.1_g00008.1, Sme2.5_00987.1_g00004.1, Sme2.5_00988.1_g00005.1, Sme2.5_00988.1_g00012.1,
Sme2.5_00989.1_g00004.1, Sme2.5_00989.1_g00010.1, Sme2.5_00991.1_g00002.1, Sme2.5_00991.1_g00005.1, Sme2.5_00992.1_g00011.1, Sme2.5_00992.1_g00014.1, Sme2.5_00993.1_g00004.1, Sme2.5_00994.1_g00004.1, Sme2.5_00996.1_g00004.1, Sme2.5_00996.1_g00008.1, Sme2.5_00997.1_g00002.1, Sme2.5_00999.1_g00002.1, Sme2.5_01002.1_g00003.1, Sme2.5_01004.1_g00009.1, Sme2.5_01004.1_g00012.1, Sme2.5_01005.1_g00001.1, Sme2.5_01005.1_g00011.1, Sme2.5_01005.1_g00012.1, Sme2.5_01005.1_g00014.1, Sme2.5_01007.1_g00009.1, Sme2.5_01010.1_g00004.1, Sme2.5_01011.1_g00002.1, Sme2.5_01011.1_g00011.1, Sme2.5_01013.1_g00001.1, Sme2.5_01013.1_g00003.1,
Sme2.5_01013.1_g00007.1, Sme2.5_01013.1_g00008.1, Sme2.5_01016.1_g00001.1, Sme2.5_01017.1_g00004.1, Sme2.5_01018.1_g00002.1, Sme2.5_01022.1_g00004.1, Sme2.5_01024.1_g00005.1, Sme2.5_01024.1_g00006.1, Sme2.5_01024.1_g00007.1, Sme2.5_01027.1_g00013.1, Sme2.5_01027.1_g00014.1, Sme2.5_01027.1_g00015.1, Sme2.5_01027.1_g00019.1, Sme2.5_01029.1_g00005.1, Sme2.5_01031.1_g00002.1, Sme2.5_01031.1_g00003.1, Sme2.5_01031.1_g00012.1, Sme2.5_01032.1_g00004.1, Sme2.5_01032.1_g00005.1, Sme2.5_01033.1_g00008.1, Sme2.5_01037.1_g00001.1, Sme2.5_01039.1_g00002.1, Sme2.5_01039.1_g00009.1, Sme2.5_01040.1_g00001.1, Sme2.5_01042.1_g00003.1,
Sme2.5_01044.1_g00002.1, Sme2.5_01046.1_g00007.1, Sme2.5_01047.1_g00001.1, Sme2.5_01047.1_g00002.1, Sme2.5_01052.1_g00009.1, Sme2.5_01053.1_g00002.1, Sme2.5_01053.1_g00004.1, Sme2.5_01055.1_g00008.1, Sme2.5_01057.1_g00005.1, Sme2.5_01058.1_g00006.1, Sme2.5_01058.1_g00007.1, Sme2.5_01058.1_g00010.1, Sme2.5_01059.1_g00001.1, Sme2.5_01059.1_g00009.1, Sme2.5_01059.1_g00011.1, Sme2.5_01060.1_g00010.1, Sme2.5_01061.1_g00009.1, Sme2.5_01062.1_g00004.1, Sme2.5_01062.1_g00005.1, Sme2.5_01062.1_g00006.1, Sme2.5_01063.1_g00002.1, Sme2.5_01063.1_g00008.1, Sme2.5_01063.1_g00011.1, Sme2.5_01064.1_g00005.1, Sme2.5_01064.1_g00009.1,
Sme2.5_01069.1_g00020.1, Sme2.5_01070.1_g00005.1, Sme2.5_01071.1_g00002.1, Sme2.5_01071.1_g00010.1, Sme2.5_01071.1_g00013.1, Sme2.5_01072.1_g00007.1, Sme2.5_01072.1_g00008.1, Sme2.5_01073.1_g00012.1, Sme2.5_01074.1_g00012.1, Sme2.5_01075.1_g00003.1, Sme2.5_01075.1_g00011.1, Sme2.5_01075.1_g00013.1, Sme2.5_01076.1_g00008.1, Sme2.5_01077.1_g00006.1, Sme2.5_01077.1_g00011.1, Sme2.5_01077.1_g00021.1, Sme2.5_01082.1_g00002.1, Sme2.5_01082.1_g00004.1, Sme2.5_01084.1_g00001.1, Sme2.5_01084.1_g00002.1, Sme2.5_01084.1_g00005.1, Sme2.5_01084.1_g00010.1, Sme2.5_01086.1_g00003.1, Sme2.5_01086.1_g00008.1, Sme2.5_01087.1_g00002.1,
Sme2.5_01087.1_g00006.1, Sme2.5_01089.1_g00018.1, Sme2.5_01091.1_g00007.1, Sme2.5_01094.1_g00007.1, Sme2.5_01094.1_g00009.1, Sme2.5_01095.1_g00002.1, Sme2.5_01095.1_g00004.1, Sme2.5_01095.1_g00009.1, Sme2.5_01095.1_g00010.1, Sme2.5_01096.1_g00002.1, Sme2.5_01096.1_g00003.1, Sme2.5_01096.1_g00011.1, Sme2.5_01098.1_g00008.1, Sme2.5_01098.1_g00013.1, Sme2.5_01098.1_g00016.1, Sme2.5_01100.1_g00006.1, Sme2.5_01101.1_g00006.1, Sme2.5_01102.1_g00005.1, Sme2.5_01103.1_g00008.1, Sme2.5_01106.1_g00003.1, Sme2.5_01106.1_g00005.1, Sme2.5_01109.1_g00008.1, Sme2.5_01109.1_g00009.1, Sme2.5_01112.1_g00008.1, Sme2.5_01113.1_g00005.1,
Sme2.5_01113.1_g00006.1, Sme2.5_01115.1_g00010.1, Sme2.5_01115.1_g00012.1, Sme2.5_01115.1_g00013.1, Sme2.5_01115.1_g00023.1, Sme2.5_01116.1_g00005.1, Sme2.5_01117.1_g00001.1, Sme2.5_01117.1_g00002.1, Sme2.5_01118.1_g00004.1, Sme2.5_01118.1_g00006.1, Sme2.5_01119.1_g00004.1, Sme2.5_01119.1_g00006.1, Sme2.5_01119.1_g00007.1, Sme2.5_01119.1_g00008.1, Sme2.5_01122.1_g00001.1, Sme2.5_01124.1_g00006.1, Sme2.5_01127.1_g00008.1, Sme2.5_01128.1_g00009.1, Sme2.5_01129.1_g00010.1, Sme2.5_01130.1_g00005.1, Sme2.5_01130.1_g00010.1, Sme2.5_01133.1_g00006.1, Sme2.5_01133.1_g00009.1, Sme2.5_01133.1_g00010.1, Sme2.5_01133.1_g00012.1,
Sme2.5_01134.1_g00008.1, Sme2.5_01134.1_g00009.1, Sme2.5_01135.1_g00001.1, Sme2.5_01135.1_g00003.1, Sme2.5_01137.1_g00006.1, Sme2.5_01139.1_g00006.1, Sme2.5_01140.1_g00007.1, Sme2.5_01140.1_g00008.1, Sme2.5_01140.1_g00013.1, Sme2.5_01142.1_g00003.1, Sme2.5_01143.1_g00006.1, Sme2.5_01144.1_g00001.1, Sme2.5_01146.1_g00006.1, Sme2.5_01147.1_g00001.1, Sme2.5_01150.1_g00004.1, Sme2.5_01150.1_g00005.1, Sme2.5_01150.1_g00007.1, Sme2.5_01155.1_g00003.1, Sme2.5_01155.1_g00008.1, Sme2.5_01155.1_g00010.1, Sme2.5_01155.1_g00011.1, Sme2.5_01155.1_g00012.1, Sme2.5_01158.1_g00003.1, Sme2.5_01158.1_g00011.1, Sme2.5_01158.1_g00013.1,
Sme2.5_01158.1_g00020.1, Sme2.5_01158.1_g00025.1, Sme2.5_01163.1_g00010.1, Sme2.5_01164.1_g00007.1, Sme2.5_01166.1_g00008.1, Sme2.5_01167.1_g00003.1, Sme2.5_01167.1_g00006.1, Sme2.5_01169.1_g00001.1, Sme2.5_01169.1_g00004.1, Sme2.5_01170.1_g00010.1, Sme2.5_01170.1_g00013.1, Sme2.5_01170.1_g00014.1, Sme2.5_01173.1_g00003.1, Sme2.5_01173.1_g00007.1, Sme2.5_01173.1_g00008.1, Sme2.5_01173.1_g00012.1, Sme2.5_01174.1_g00006.1, Sme2.5_01175.1_g00010.1, Sme2.5_01175.1_g00012.1, Sme2.5_01175.1_g00016.1, Sme2.5_01176.1_g00011.1, Sme2.5_01178.1_g00008.1, Sme2.5_01180.1_g00004.1, Sme2.5_01180.1_g00005.1, Sme2.5_01180.1_g00010.1,
Sme2.5_01181.1_g00005.1, Sme2.5_01181.1_g00006.1, Sme2.5_01181.1_g00011.1, Sme2.5_01183.1_g00011.1, Sme2.5_01183.1_g00013.1, Sme2.5_01183.1_g00022.1, Sme2.5_01185.1_g00004.1, Sme2.5_01187.1_g00001.1, Sme2.5_01187.1_g00002.1, Sme2.5_01187.1_g00007.1, Sme2.5_01188.1_g00006.1, Sme2.5_01189.1_g00003.1, Sme2.5_01191.1_g00011.1, Sme2.5_01192.1_g00001.1, Sme2.5_01192.1_g00003.1, Sme2.5_01194.1_g00002.1, Sme2.5_01194.1_g00008.1, Sme2.5_01195.1_g00003.1, Sme2.5_01195.1_g00004.1, Sme2.5_01195.1_g00005.1, Sme2.5_01196.1_g00002.1, Sme2.5_01196.1_g00013.1, Sme2.5_01198.1_g00007.1, Sme2.5_01199.1_g00002.1, Sme2.5_01200.1_g00003.1,
Sme2.5_01200.1_g00010.1, Sme2.5_01202.1_g00008.1, Sme2.5_01207.1_g00010.1, Sme2.5_01209.1_g00002.1, Sme2.5_01212.1_g00009.1, Sme2.5_01215.1_g00001.1, Sme2.5_01215.1_g00006.1, Sme2.5_01215.1_g00009.1, Sme2.5_01216.1_g00003.1, Sme2.5_01216.1_g00004.1, Sme2.5_01216.1_g00005.1, Sme2.5_01216.1_g00008.1, Sme2.5_01216.1_g00011.1, Sme2.5_01216.1_g00012.1, Sme2.5_01216.1_g00019.1, Sme2.5_01218.1_g00007.1, Sme2.5_01218.1_g00008.1, Sme2.5_01219.1_g00008.1, Sme2.5_01219.1_g00013.1, Sme2.5_01219.1_g00015.1, Sme2.5_01221.1_g00006.1, Sme2.5_01224.1_g00007.1, Sme2.5_01224.1_g00009.1, Sme2.5_01225.1_g00002.1, Sme2.5_01226.1_g00004.1,
Sme2.5_01228.1_g00008.1, Sme2.5_01228.1_g00009.1, Sme2.5_01230.1_g00004.1, Sme2.5_01230.1_g00009.1, Sme2.5_01231.1_g00008.1, Sme2.5_01232.1_g00009.1, Sme2.5_01232.1_g00011.1, Sme2.5_01232.1_g00017.1, Sme2.5_01232.1_g00019.1, Sme2.5_01233.1_g00009.1, Sme2.5_01233.1_g00011.1, Sme2.5_01234.1_g00006.1, Sme2.5_01235.1_g00003.1, Sme2.5_01235.1_g00011.1, Sme2.5_01236.1_g00008.1, Sme2.5_01236.1_g00009.1, Sme2.5_01237.1_g00002.1, Sme2.5_01238.1_g00002.1, Sme2.5_01239.1_g00001.1, Sme2.5_01239.1_g00002.1, Sme2.5_01239.1_g00007.1, Sme2.5_01241.1_g00006.1, Sme2.5_01243.1_g00004.1, Sme2.5_01245.1_g00004.1, Sme2.5_01245.1_g00005.1,
Sme2.5_01245.1_g00011.1, Sme2.5_01246.1_g00016.1, Sme2.5_01247.1_g00005.1, Sme2.5_01249.1_g00003.1, Sme2.5_01250.1_g00004.1, Sme2.5_01251.1_g00002.1, Sme2.5_01251.1_g00007.1, Sme2.5_01252.1_g00011.1, Sme2.5_01253.1_g00005.1, Sme2.5_01253.1_g00019.1, Sme2.5_01254.1_g00004.1, Sme2.5_01257.1_g00007.1, Sme2.5_01260.1_g00009.1, Sme2.5_01267.1_g00002.1, Sme2.5_01274.1_g00005.1, Sme2.5_01276.1_g00003.1, Sme2.5_01278.1_g00006.1, Sme2.5_01279.1_g00001.1, Sme2.5_01279.1_g00009.1, Sme2.5_01281.1_g00006.1, Sme2.5_01283.1_g00003.1, Sme2.5_01284.1_g00013.1, Sme2.5_01285.1_g00019.1, Sme2.5_01286.1_g00008.1, Sme2.5_01286.1_g00009.1,
Sme2.5_01287.1_g00003.1, Sme2.5_01288.1_g00007.1, Sme2.5_01289.1_g00004.1, Sme2.5_01291.1_g00005.1, Sme2.5_01291.1_g00006.1, Sme2.5_01292.1_g00003.1, Sme2.5_01292.1_g00006.1, Sme2.5_01292.1_g00008.1, Sme2.5_01296.1_g00002.1, Sme2.5_01301.1_g00001.1, Sme2.5_01301.1_g00010.1, Sme2.5_01303.1_g00001.1, Sme2.5_01303.1_g00002.1, Sme2.5_01304.1_g00002.1, Sme2.5_01306.1_g00005.1, Sme2.5_01306.1_g00010.1, Sme2.5_01307.1_g00008.1, Sme2.5_01308.1_g00005.1, Sme2.5_01309.1_g00006.1, Sme2.5_01312.1_g00006.1, Sme2.5_01313.1_g00005.1, Sme2.5_01314.1_g00004.1, Sme2.5_01314.1_g00012.1, Sme2.5_01320.1_g00002.1, Sme2.5_01321.1_g00010.1,
Sme2.5_01322.1_g00005.1, Sme2.5_01323.1_g00006.1, Sme2.5_01326.1_g00010.1, Sme2.5_01329.1_g00003.1, Sme2.5_01329.1_g00008.1, Sme2.5_01330.1_g00008.1, Sme2.5_01331.1_g00007.1, Sme2.5_01333.1_g00012.1, Sme2.5_01334.1_g00005.1, Sme2.5_01334.1_g00013.1, Sme2.5_01335.1_g00002.1, Sme2.5_01336.1_g00004.1, Sme2.5_01336.1_g00010.1, Sme2.5_01336.1_g00011.1, Sme2.5_01338.1_g00001.1, Sme2.5_01338.1_g00006.1, Sme2.5_01339.1_g00002.1, Sme2.5_01339.1_g00003.1, Sme2.5_01339.1_g00008.1, Sme2.5_01341.1_g00011.1, Sme2.5_01345.1_g00002.1, Sme2.5_01345.1_g00013.1, Sme2.5_01346.1_g00002.1, Sme2.5_01346.1_g00005.1, Sme2.5_01346.1_g00006.1,
Sme2.5_01346.1_g00011.1, Sme2.5_01347.1_g00004.1, Sme2.5_01347.1_g00008.1, Sme2.5_01347.1_g00011.1, Sme2.5_01347.1_g00013.1, Sme2.5_01348.1_g00011.1, Sme2.5_01351.1_g00006.1, Sme2.5_01352.1_g00003.1, Sme2.5_01354.1_g00006.1, Sme2.5_01355.1_g00008.1, Sme2.5_01357.1_g00002.1, Sme2.5_01358.1_g00010.1, Sme2.5_01360.1_g00001.1, Sme2.5_01361.1_g00002.1, Sme2.5_01361.1_g00008.1, Sme2.5_01362.1_g00004.1, Sme2.5_01362.1_g00006.1, Sme2.5_01362.1_g00007.1, Sme2.5_01362.1_g00008.1, Sme2.5_01362.1_g00013.1, Sme2.5_01363.1_g00002.1, Sme2.5_01363.1_g00003.1, Sme2.5_01365.1_g00007.1, Sme2.5_01365.1_g00008.1, Sme2.5_01365.1_g00009.1,
Sme2.5_01366.1_g00006.1, Sme2.5_01366.1_g00009.1, Sme2.5_01368.1_g00004.1, Sme2.5_01369.1_g00002.1, Sme2.5_01370.1_g00008.1, Sme2.5_01371.1_g00006.1, Sme2.5_01371.1_g00010.1, Sme2.5_01372.1_g00005.1, Sme2.5_01372.1_g00009.1, Sme2.5_01374.1_g00003.1, Sme2.5_01375.1_g00005.1, Sme2.5_01375.1_g00006.1, Sme2.5_01376.1_g00003.1, Sme2.5_01376.1_g00004.1, Sme2.5_01378.1_g00007.1, Sme2.5_01379.1_g00009.1, Sme2.5_01379.1_g00011.1, Sme2.5_01381.1_g00002.1, Sme2.5_01387.1_g00001.1, Sme2.5_01387.1_g00005.1, Sme2.5_01388.1_g00004.1, Sme2.5_01389.1_g00001.1, Sme2.5_01391.1_g00013.1, Sme2.5_01392.1_g00002.1, Sme2.5_01393.1_g00008.1,
Sme2.5_01394.1_g00005.1, Sme2.5_01394.1_g00007.1, Sme2.5_01394.1_g00008.1, Sme2.5_01394.1_g00009.1, Sme2.5_01395.1_g00002.1, Sme2.5_01395.1_g00003.1, Sme2.5_01395.1_g00004.1, Sme2.5_01395.1_g00005.1, Sme2.5_01398.1_g00001.1, Sme2.5_01398.1_g00002.1, Sme2.5_01398.1_g00012.1, Sme2.5_01401.1_g00009.1, Sme2.5_01402.1_g00001.1, Sme2.5_01402.1_g00004.1, Sme2.5_01403.1_g00009.1, Sme2.5_01408.1_g00001.1, Sme2.5_01408.1_g00006.1, Sme2.5_01410.1_g00001.1, Sme2.5_01410.1_g00012.1, Sme2.5_01411.1_g00008.1, Sme2.5_01411.1_g00010.1, Sme2.5_01415.1_g00002.1, Sme2.5_01415.1_g00006.1, Sme2.5_01417.1_g00003.1, Sme2.5_01417.1_g00008.1,
Sme2.5_01420.1_g00009.1, Sme2.5_01420.1_g00011.1, Sme2.5_01422.1_g00005.1, Sme2.5_01423.1_g00006.1, Sme2.5_01424.1_g00005.1, Sme2.5_01424.1_g00007.1, Sme2.5_01424.1_g00010.1, Sme2.5_01424.1_g00011.1, Sme2.5_01424.1_g00012.1, Sme2.5_01425.1_g00002.1, Sme2.5_01425.1_g00008.1, Sme2.5_01426.1_g00002.1, Sme2.5_01426.1_g00005.1, Sme2.5_01428.1_g00005.1, Sme2.5_01429.1_g00003.1, Sme2.5_01431.1_g00005.1, Sme2.5_01431.1_g00006.1, Sme2.5_01433.1_g00002.1, Sme2.5_01433.1_g00003.1, Sme2.5_01433.1_g00007.1, Sme2.5_01435.1_g00002.1, Sme2.5_01435.1_g00009.1, Sme2.5_01438.1_g00011.1, Sme2.5_01440.1_g00001.1, Sme2.5_01440.1_g00007.1,
Sme2.5_01441.1_g00011.1, Sme2.5_01441.1_g00014.1, Sme2.5_01441.1_g00019.1, Sme2.5_01441.1_g00021.1, Sme2.5_01442.1_g00014.1, Sme2.5_01443.1_g00003.1, Sme2.5_01443.1_g00004.1, Sme2.5_01445.1_g00001.1, Sme2.5_01445.1_g00008.1, Sme2.5_01447.1_g00004.1, Sme2.5_01447.1_g00008.1, Sme2.5_01447.1_g00009.1, Sme2.5_01447.1_g00012.1, Sme2.5_01449.1_g00007.1, Sme2.5_01451.1_g00006.1, Sme2.5_01451.1_g00011.1, Sme2.5_01452.1_g00011.1, Sme2.5_01453.1_g00002.1, Sme2.5_01453.1_g00004.1, Sme2.5_01453.1_g00008.1, Sme2.5_01455.1_g00001.1, Sme2.5_01455.1_g00006.1, Sme2.5_01455.1_g00012.1, Sme2.5_01456.1_g00001.1, Sme2.5_01459.1_g00006.1,
Sme2.5_01461.1_g00005.1, Sme2.5_01463.1_g00002.1, Sme2.5_01466.1_g00002.1, Sme2.5_01468.1_g00007.1, Sme2.5_01468.1_g00008.1, Sme2.5_01472.1_g00003.1, Sme2.5_01472.1_g00006.1, Sme2.5_01473.1_g00005.1, Sme2.5_01473.1_g00008.1, Sme2.5_01475.1_g00007.1, Sme2.5_01476.1_g00004.1, Sme2.5_01476.1_g00006.1, Sme2.5_01480.1_g00009.1, Sme2.5_01480.1_g00010.1, Sme2.5_01481.1_g00006.1, Sme2.5_01483.1_g00005.1, Sme2.5_01486.1_g00002.1, Sme2.5_01488.1_g00002.1, Sme2.5_01490.1_g00002.1, Sme2.5_01490.1_g00007.1, Sme2.5_01491.1_g00002.1, Sme2.5_01492.1_g00004.1, Sme2.5_01492.1_g00005.1, Sme2.5_01494.1_g00005.1, Sme2.5_01494.1_g00006.1,
Sme2.5_01497.1_g00001.1, Sme2.5_01497.1_g00006.1, Sme2.5_01497.1_g00008.1, Sme2.5_01497.1_g00012.1, Sme2.5_01498.1_g00003.1, Sme2.5_01500.1_g00007.1, Sme2.5_01500.1_g00010.1, Sme2.5_01501.1_g00002.1, Sme2.5_01502.1_g00010.1, Sme2.5_01503.1_g00009.1, Sme2.5_01505.1_g00001.1, Sme2.5_01508.1_g00004.1, Sme2.5_01508.1_g00007.1, Sme2.5_01512.1_g00001.1, Sme2.5_01512.1_g00013.1, Sme2.5_01513.1_g00002.1, Sme2.5_01513.1_g00003.1, Sme2.5_01513.1_g00008.1, Sme2.5_01513.1_g00009.1, Sme2.5_01514.1_g00002.1, Sme2.5_01514.1_g00005.1, Sme2.5_01514.1_g00012.1, Sme2.5_01515.1_g00002.1, Sme2.5_01515.1_g00003.1, Sme2.5_01516.1_g00007.1,
Sme2.5_01516.1_g00008.1, Sme2.5_01517.1_g00001.1, Sme2.5_01517.1_g00002.1, Sme2.5_01517.1_g00007.1, Sme2.5_01518.1_g00001.1, Sme2.5_01519.1_g00002.1, Sme2.5_01521.1_g00001.1, Sme2.5_01521.1_g00004.1, Sme2.5_01521.1_g00009.1, Sme2.5_01521.1_g00014.1, Sme2.5_01522.1_g00003.1, Sme2.5_01524.1_g00010.1, Sme2.5_01524.1_g00011.1, Sme2.5_01525.1_g00003.1, Sme2.5_01525.1_g00004.1, Sme2.5_01525.1_g00005.1, Sme2.5_01525.1_g00006.1, Sme2.5_01528.1_g00002.1, Sme2.5_01530.1_g00001.1, Sme2.5_01530.1_g00002.1, Sme2.5_01530.1_g00008.1, Sme2.5_01530.1_g00012.1, Sme2.5_01532.1_g00004.1, Sme2.5_01533.1_g00004.1, Sme2.5_01534.1_g00008.1,
Sme2.5_01535.1_g00012.1, Sme2.5_01535.1_g00014.1, Sme2.5_01537.1_g00004.1, Sme2.5_01539.1_g00005.1, Sme2.5_01542.1_g00005.1, Sme2.5_01542.1_g00006.1, Sme2.5_01546.1_g00003.1, Sme2.5_01547.1_g00007.1, Sme2.5_01547.1_g00011.1, Sme2.5_01547.1_g00012.1, Sme2.5_01547.1_g00013.1, Sme2.5_01550.1_g00002.1, Sme2.5_01553.1_g00003.1, Sme2.5_01555.1_g00001.1, Sme2.5_01555.1_g00008.1, Sme2.5_01559.1_g00006.1, Sme2.5_01561.1_g00005.1, Sme2.5_01562.1_g00007.1, Sme2.5_01562.1_g00008.1, Sme2.5_01564.1_g00006.1, Sme2.5_01564.1_g00011.1, Sme2.5_01565.1_g00001.1, Sme2.5_01565.1_g00004.1, Sme2.5_01565.1_g00007.1, Sme2.5_01567.1_g00002.1,
Sme2.5_01569.1_g00005.1, Sme2.5_01569.1_g00006.1, Sme2.5_01569.1_g00007.1, Sme2.5_01570.1_g00005.1, Sme2.5_01570.1_g00006.1, Sme2.5_01570.1_g00007.1, Sme2.5_01570.1_g00017.1, Sme2.5_01571.1_g00003.1, Sme2.5_01573.1_g00001.1, Sme2.5_01574.1_g00002.1, Sme2.5_01575.1_g00017.1, Sme2.5_01576.1_g00007.1, Sme2.5_01582.1_g00003.1, Sme2.5_01582.1_g00005.1, Sme2.5_01583.1_g00013.1, Sme2.5_01585.1_g00003.1, Sme2.5_01585.1_g00005.1, Sme2.5_01586.1_g00002.1, Sme2.5_01588.1_g00004.1, Sme2.5_01588.1_g00006.1, Sme2.5_01592.1_g00005.1, Sme2.5_01592.1_g00010.1, Sme2.5_01593.1_g00002.1, Sme2.5_01593.1_g00007.1, Sme2.5_01593.1_g00008.1,
Sme2.5_01595.1_g00001.1, Sme2.5_01596.1_g00002.1, Sme2.5_01596.1_g00008.1, Sme2.5_01597.1_g00005.1, Sme2.5_01597.1_g00012.1, Sme2.5_01597.1_g00016.1, Sme2.5_01598.1_g00006.1, Sme2.5_01599.1_g00007.1, Sme2.5_01601.1_g00008.1, Sme2.5_01603.1_g00003.1, Sme2.5_01603.1_g00010.1, Sme2.5_01607.1_g00007.1, Sme2.5_01607.1_g00012.1, Sme2.5_01609.1_g00001.1, Sme2.5_01611.1_g00004.1, Sme2.5_01611.1_g00005.1, Sme2.5_01611.1_g00006.1, Sme2.5_01613.1_g00002.1, Sme2.5_01613.1_g00005.1, Sme2.5_01614.1_g00001.1, Sme2.5_01614.1_g00010.1, Sme2.5_01616.1_g00009.1, Sme2.5_01618.1_g00006.1, Sme2.5_01620.1_g00003.1, Sme2.5_01620.1_g00009.1

Regulon: Sme2.5_01191.1_g00008.1 targets
